A KEGG organism pathway
Organism: Gloeocapsopsis dulcis (Prokaryotes > Bacteria > Cyanobacteriota > Gloeocapsopsis)
Projected from a reference pathway through KEGG orthologs, so not all of it need apply to this organism.

Interactions and regulation (reference wiring, genes placed by orthology)
- lpxA activates KDO2-lipid A.

Genes
- P0S91_16205: N-acetylmuramoyl-L-alanine amidase [K01448; EC 3.5.1.28]
- P0S91_21590: N-acetylmuramoyl-L-alanine amidase [K01448; EC 3.5.1.28]
- lpxA (P0S91_23775): acyl-ACP--UDP-N-acetylglucosamine O-acyltransferase [K00677; EC 2.3.1.129]

This pathway is Cationic antimicrobial peptide (CAMP) resistance - Gloeocapsopsis dulcis.
KEGG pathway gdu01503
Class: Human Diseases > Drug resistance: antimicrobial

Cationic antimicrobial peptides (CAMPs) play an important role in host defense against microbial infection and are key components of the innate immune response. These are found among all classes of life ranging from prokaryotes to humans. In addition to the natural peptides, thousands of synthetic variants have been produced. CAMPs weaken the integrity of the bacterial inner and outer membranes and subsequently kill bacterial cells. On the other hand, bacteria have developed a number of mechanisms against CAMPs. These resistance mechanisms include decreased affinity to CAMPs by substitution of anionic cell surface constituents with cationic molecules; biosynthesis and crosslinking of cell envelope components; external trapping mechanisms that bind or neutralize the CAMPs by direct secretion of proteins, or the release of CAMPs binding molecules from the host cell surface; membrane efflux pumps; and production of peptidases.
